One subsystem of Hypericibacter-adhaerens (paromita98/RECONSTRUCTION-OF-GENOME-SCALE-METABOLIC-MODEL), a genome-scale metabolic model of Hypericibacter adhaerens: 4 reactions and 34 genes.

1. Choline:(PQQ) 1-oxidoreductase, EC 1.1.99.1
   Choline + Pyrroloquinoline-quinone → Betaine aldehyde + PQQH2  (cytosol)
   Genes: NZ_CP042582_1_1413694_1412096 or NZ_CP042582_1_1775214_1776785 or NZ_CP042582_1_1814470_1816086 or NZ_CP042582_1_2165644_2167269 or NZ_CP042582_1_2959219_2960829 or NZ_CP042582_1_3068223_3069833 or NZ_CP042582_1_3796769_3798379 or NZ_CP042582_1_4292156_4290645 or NZ_CP042582_1_4611159_4609540 or NZ_CP042582_1_4783377_4784972 or NZ_CP042582_1_5103618_5102005 or NZ_CP042582_1_5119920_5121512 or NZ_CP042582_1_5752021_5750396 or NZ_CP042582_1_5757628_5759265 or NZ_CP042582_1_869688_871274

2. p-cumic alcohol:NAD+ oxidoreductase, EC 1.2.1.8
   H2O + Betaine aldehyde + NAD → 2 H+ + NADH + BET  (cytosol)
   Genes: NZ_CP042582_1_1089414_1090823 or NZ_CP042582_1_1413694_1412096 or NZ_CP042582_1_1453657_1452206 or NZ_CP042582_1_1775214_1776785 or NZ_CP042582_1_1793928_1795355 or NZ_CP042582_1_1814470_1816086 or NZ_CP042582_1_1991479_1992948 or NZ_CP042582_1_2165644_2167269 or NZ_CP042582_1_2425901_2427379 or NZ_CP042582_1_2951453_2950017 or NZ_CP042582_1_2959219_2960829 or NZ_CP042582_1_2965635_2967062 or NZ_CP042582_1_3060313_3058838 or NZ_CP042582_1_3068223_3069833 or NZ_CP042582_1_3361467_3360052 or NZ_CP042582_1_3796769_3798379 or NZ_CP042582_1_4032008_4030599 or NZ_CP042582_1_4076537_4075089 or NZ_CP042582_1_4292156_4290645 or NZ_CP042582_1_4611159_4609540 or NZ_CP042582_1_4783377_4784972 or NZ_CP042582_1_5062143_5063585 or NZ_CP042582_1_5103618_5102005 or NZ_CP042582_1_5118414_5119880 or NZ_CP042582_1_5119920_5121512 or NZ_CP042582_1_5321901_5320552 or NZ_CP042582_1_5355824_5357293 or NZ_CP042582_1_5752021_5750396 or NZ_CP042582_1_5757628_5759265 or NZ_CP042582_1_714560_713142 or NZ_CP042582_1_716219_714801 or NZ_CP042582_1_722158_720719 or NZ_CP042582_1_869688_871274 or NZ_CP042582_1_957143_958567
   KEGG R02565; MetaNetX MNXR96237

3. p-Cumic alcohol:NADP+ oxidoreductase, EC 1.2.1.8
   H2O + Betaine aldehyde + NADP ⇌ 2 H+ + NADPH + BET  (cytosol)
   Genes: NZ_CP042582_1_1089414_1090823 or NZ_CP042582_1_1413694_1412096 or NZ_CP042582_1_1453657_1452206 or NZ_CP042582_1_1775214_1776785 or NZ_CP042582_1_1793928_1795355 or NZ_CP042582_1_1814470_1816086 or NZ_CP042582_1_1991479_1992948 or NZ_CP042582_1_2165644_2167269 or NZ_CP042582_1_2425901_2427379 or NZ_CP042582_1_2951453_2950017 or NZ_CP042582_1_2959219_2960829 or NZ_CP042582_1_2965635_2967062 or NZ_CP042582_1_3060313_3058838 or NZ_CP042582_1_3068223_3069833 or NZ_CP042582_1_3361467_3360052 or NZ_CP042582_1_3796769_3798379 or NZ_CP042582_1_4032008_4030599 or NZ_CP042582_1_4076537_4075089 or NZ_CP042582_1_4292156_4290645 or NZ_CP042582_1_4611159_4609540 or NZ_CP042582_1_4783377_4784972 or NZ_CP042582_1_5062143_5063585 or NZ_CP042582_1_5103618_5102005 or NZ_CP042582_1_5118414_5119880 or NZ_CP042582_1_5119920_5121512 or NZ_CP042582_1_5321901_5320552 or NZ_CP042582_1_5355824_5357293 or NZ_CP042582_1_5752021_5750396 or NZ_CP042582_1_5757628_5759265 or NZ_CP042582_1_714560_713142 or NZ_CP042582_1_716219_714801 or NZ_CP042582_1_722158_720719 or NZ_CP042582_1_869688_871274 or NZ_CP042582_1_957143_958567
   KEGG R02566; MetaNetX MNXR96238

4. Choline 1-oxidoreductase, EC 1.1.99.1
   H2O + Betaine aldehyde + Pyrroloquinoline-quinone → H+ + BET + PQQH2  (cytosol)
   Genes: NZ_CP042582_1_1413694_1412096 or NZ_CP042582_1_1775214_1776785 or NZ_CP042582_1_1814470_1816086 or NZ_CP042582_1_2165644_2167269 or NZ_CP042582_1_2959219_2960829 or NZ_CP042582_1_3068223_3069833 or NZ_CP042582_1_3796769_3798379 or NZ_CP042582_1_4292156_4290645 or NZ_CP042582_1_4611159_4609540 or NZ_CP042582_1_4783377_4784972 or NZ_CP042582_1_5103618_5102005 or NZ_CP042582_1_5119920_5121512 or NZ_CP042582_1_5752021_5750396 or NZ_CP042582_1_5757628_5759265 or NZ_CP042582_1_869688_871274

Genes: NZ_CP042582_1_1089414_1090823, NZ_CP042582_1_1413694_1412096, NZ_CP042582_1_1453657_1452206, NZ_CP042582_1_1775214_1776785, NZ_CP042582_1_1793928_1795355, NZ_CP042582_1_1814470_1816086, NZ_CP042582_1_1991479_1992948, NZ_CP042582_1_2165644_2167269, NZ_CP042582_1_2425901_2427379, NZ_CP042582_1_2951453_2950017, NZ_CP042582_1_2959219_2960829, NZ_CP042582_1_2965635_2967062, NZ_CP042582_1_3060313_3058838, NZ_CP042582_1_3068223_3069833, NZ_CP042582_1_3361467_3360052, NZ_CP042582_1_3796769_3798379, NZ_CP042582_1_4032008_4030599, NZ_CP042582_1_4076537_4075089, NZ_CP042582_1_4292156_4290645, NZ_CP042582_1_4611159_4609540, NZ_CP042582_1_4783377_4784972, NZ_CP042582_1_5062143_5063585, NZ_CP042582_1_5103618_5102005, NZ_CP042582_1_5118414_5119880, NZ_CP042582_1_5119920_5121512, NZ_CP042582_1_5321901_5320552, NZ_CP042582_1_5355824_5357293, NZ_CP042582_1_5752021_5750396, NZ_CP042582_1_5757628_5759265, NZ_CP042582_1_714560_713142, NZ_CP042582_1_716219_714801, NZ_CP042582_1_722158_720719, NZ_CP042582_1_869688_871274, NZ_CP042582_1_957143_958567

Subsystem: choline degradation I